Glycogen metabolism in Astatotilapia calliptera

Class: Glycan biosynthesis. Proteins placed by automatic annotation (unreviewed entries).

Other members. Genes: ENSACLG00000019567.2 (A0A3P8QI08), PHKA2 (A0A3P8QJT8), PHKB (A0A3P8QQI9)
